Chromatin organisation > nucleosome remodeling > SWI/SNF chromatin remodeling complexes > core modules > component SWP73
Quercus lobata, MapMan bin assignment (PLAZA 5.0)

Identifier: 12.4.1.1.3
Parent bin: Chromatin organisation > nucleosome remodeling > SWI/SNF chromatin remodeling complexes > core modules

Genes assigned to this bin (2):
- CHC1 (SWIB/MDM2 domain superfamily protein)
- LOC115964083 (SWI/SNF complex component SNF12 homolog)
